Glycosphingolipid biosynthesis - globo and isoglobo series - Miscanthus floridulus
KEGG pathway mflo00603
Organism: Miscanthus floridulus (Eukaryotes > Plants > Monocots > Grass family)
The steps and any description are KEGG's general ones. This genome's genes are matched to them by orthology.
Class: Metabolism > Glycan biosynthesis and metabolism

[Reactions]
- Lactosylceramide => Globotriaosylceramide. UDP-D-galactose + Lactosylceramide <=> UDP + Globotriaosylceramide (R05960, EC 2.4.1.228). Catalysed by lactosylceramide 4-alpha-galactosyltransferase: 136490985.
- Globotriaosylceramide => Lactosylceramide. H2O + Globotriaosylceramide <=> D-Galactose + Lactosylceramide (R05961, EC 3.2.1.22). Catalysed by alpha-galactosidase: 136485495, 136524391, 136530463, 136541703, 136541801, 136543920, 136550583, 136551462, 136551539, 136551541, 136551543, 136552915.
- Globoside => Globotriaosylceramide. H2O + Globoside <=> N-Acetyl-D-galactosamine + Globotriaosylceramide (R05963, EC 3.2.1.52). Catalysed by hexosaminidase: 136450929, 136450937, 136456945, 136459622, 136512068, 136512342, 136512463, 136517627, 136535470, 136547020, 136547081, 136552592.
- Globoside => IV4-alpha-Gal-Gb4Cer. UDP-D-galactose + Globoside <=> UDP + IV4-alpha-Gal-Gb4Cer (R11376, EC 2.4.1.228). Catalysed by lactosylceramide 4-alpha-galactosyltransferase: 136490985.
- NORint => NOR2 antigen. UDP-D-galactose + NORint <=> UDP + NOR2 antigen (R11377, EC 2.4.1.228). Catalysed by lactosylceramide 4-alpha-galactosyltransferase: 136490985.
